Organism: Yersinia pestis CO92
Source: YPES214092Cyc 21.5 (computationally predicted pathway/genome database)

Reactions in order:
1. H+ + L-arginine => CO2 + agmatine (EC 4.1.1.19)
   enzyme: arginine decarboxylase, encoded by speA (YPO0929)
2. H2O + agmatine => ammonium + N-carbamoylputrescine (EC 3.5.3.12)
   enzyme: agmatine deiminase, encoded by YPO0939
3. 2 H+ + N-carbamoylputrescine + H2O => putrescine + CO2 + ammonium (EC 3.5.1.53)
   no enzyme is linked to this step in the database

Genes (2): speA, aguA

The pathway described above is: putrescine biosynthesis II

Identifier: PWY-43
Pathway class: Putrescine Biosynthesis
Part of: superpathway of polyamine biosynthesis II
Evidence: computational
